D-ribose degradation in Heyndrickxia camelliae

Class: Carbohydrate metabolism. Proteins placed by automatic annotation (unreviewed entries).

Sub-pathway: D-ribose 5-phosphate from beta-D-ribopyranose
Step 1 of 2: D-ribose pyranase (EC 5.4.99.62). Genes: rbsD (CWO92_07410, A0A2N3LLY1)
  beta-D-ribopyranose = beta-D-ribofuranose [RHEA:25432]
Step 2 of 2: ribokinase (EC 2.7.1.15). Genes: rbsK (CWO92_07405, A0A2N3LLK1)
  D-ribose + ATP = D-ribose 5-phosphate + ADP + H(+) [RHEA:13697]
